NAD(+) biosynthesis in Desulfosporosinus lacus DSM 15449

Class: Cofactor biosynthesis. Proteins placed by automatic annotation (unreviewed entries).

Sub-pathway: iminoaspartate from L-aspartate (oxidase route)
Step 1 of 1: L-aspartate oxidase (EC 1.4.3.16). Genes: SAMN02746098_00007 (A0A1M5PRH9)
  L-aspartate + O2 = iminosuccinate + H2O2 [RHEA:25876]

Sub-pathway: nicotinate D-ribonucleotide from nicotinate
Step 1 of 1: nicotinate phosphoribosyltransferase (EC 6.3.4.21). Genes: SAMN02746098_04339 (A0A1M6CI28)
  5-phospho-alpha-D-ribose 1-diphosphate + nicotinate + ATP + H2O = nicotinate beta-D-ribonucleotide + ADP + phosphate + diphosphate [RHEA:36163]

Sub-pathway: quinolinate from iminoaspartate
Step 1 of 1: quinolinate synthase (EC 2.5.1.72). Genes: nadA (SAMN02746098_00008, A0A1M5PRS6)
  iminosuccinate + dihydroxyacetone phosphate = quinolinate + phosphate + 2 H2O + H(+) [RHEA:25888]

Sub-pathway: nicotinate D-ribonucleotide from quinolinate
Step 1 of 1: nicotinate-nucleotide diphosphorylase (carboxylating) (EC 2.4.2.19). Genes: SAMN02746098_00006 (A0A1M5PRE1)
  nicotinate beta-D-ribonucleotide + CO2 + diphosphate = quinolinate + 5-phospho-alpha-D-ribose 1-diphosphate + 2 H(+) [RHEA:12733]

Sub-pathway: deamido-NAD(+) from nicotinate D-ribonucleotide
Step 1 of 1: nicotinate-nucleotide adenylyltransferase (EC 2.7.7.18). Genes: nadD (SAMN02746098_01331, A0A1M5VFC2)
  nicotinate beta-D-ribonucleotide + ATP + H(+) = deamido-NAD(+) + diphosphate [RHEA:22860]

Sub-pathway: NAD(+) from deamido-NAD(+) (ammonia route)
Step 1 of 1: NAD(+) synthase (EC 6.3.1.5). Genes: nadE (SAMN02746098_04338, A0A1M6CH37)
  deamido-NAD(+) + NH4(+) + ATP = AMP + diphosphate + NAD(+) + H(+) [RHEA:21188]
